Coenzyme metabolism > lipoic acid biosynthesis > lipoyltransferase
Oropetium thomaeum, MapMan bin assignment (PLAZA 5.0)

Identifier: 7.15.2
Parent bin: Coenzyme metabolism > lipoic acid biosynthesis

Genes assigned to this bin (2):
- Ot_Chr10_g18154
- Ot_Chr4_g01173
